Organism: Sediminivirga luteola. Proteins placed by automatic annotation (unreviewed entries).

Sub-pathway: (R)-pantoate from 3-methyl-2-oxobutanoate
Step 1 of 2: 3-methyl-2-oxobutanoate hydroxymethyltransferase (EC 2.1.2.11). Genes: panB (GCM10011333_25920, A0A8J2TZM4)
  (6R)-5,10-methylene-5,6,7,8-tetrahydrofolate + 3-methyl-2-oxobutanoate + H2O = 2-dehydropantoate + (6S)-5,6,7,8-tetrahydrofolate [RHEA:11824]
Step 2 of 2: 2-dehydropantoate 2-reductase (EC 1.1.1.169). Genes: GCM10011333_03170 (A0A8J2TVH5), GCM10011333_15780 (A0A8J2TXZ6)
  (R)-pantoate + NADP(+) = 2-dehydropantoate + NADPH + H(+) [RHEA:16233]

Sub-pathway: (R)-pantothenate from (R)-pantoate and beta-alanine
Step 1 of 1: pantoate--beta-alanine ligase (AMP-forming) (EC 6.3.2.1). Genes: panC (GCM10011333_25540, A0A8J2XJP2)
  (R)-pantoate + beta-alanine + ATP = (R)-pantothenate + AMP + diphosphate + H(+) [RHEA:10912]

Pathway: (R)-pantothenate biosynthesis (cofactor biosynthesis) in Sediminivirga luteola.
